One subsystem of AGORA2 Treponema denticola AL 2, a genome-scale metabolic model of Treponema denticola AL 2, version 2.01: 4 reactions.

1. L-leucine:NAD+ oxidoreductase(deaminating), EC 1.4.1.9
   Water + L-leucine + Nicotinamide adenine dinucleotide <=> 4-methyl-2-oxopentanoate + proton + Nicotinamide adenine dinucleotide - reduced + Ammonium  (cytosol)

2. 2-oxoisovalerate dehydrogenase (acylating; 4-methyl-2-oxopentaoate), EC 1.2.1.25
   4-methyl-2-oxopentanoate + Coenzyme A + Nicotinamide adenine dinucleotide <=> Carbon dioxide + Isovaleryl-CoA + Nicotinamide adenine dinucleotide - reduced  (cytosol)

3. ile-L[c]:nad[c]+ oxidoreductase(deaminating), EC 1.4.1.9
   Water + L-isoleucine + Nicotinamide adenine dinucleotide <=> 3-methyl-2-oxopentanoate + proton + Nicotinamide adenine dinucleotide - reduced + Ammonium  (cytosol)

4. 2-oxoisovalerate dehydrogenase (acylating; 3-methyl-2-oxopentanoate), EC 1.2.1.25
   3-methyl-2-oxopentanoate + Coenzyme A + Nicotinamide adenine dinucleotide => 2-methylbutanoyl-CoA(4-) + Carbon dioxide + Nicotinamide adenine dinucleotide - reduced  (cytosol)

Subsystem: Valine, leucine, and isoleucine metabolism